Organism: Tanticharoenia sakaeratensis NBRC 103193. Proteins placed by automatic annotation (unreviewed entries).

Sub-pathway: S-adenosylmethioninamine from S-adenosyl-L-methionine
Step 1 of 1: adenosylmethionine decarboxylase (EC 4.1.1.50). Genes: speH (Tasa_058_008, A0A0D6MPX2)
  S-adenosyl-L-methionine + H(+) = S-adenosyl 3-(methylsulfanyl)propylamine + CO2 [RHEA:15981]

Pathway: S-adenosylmethioninamine biosynthesis (amine and polyamine biosynthesis) in Tanticharoenia sakaeratensis NBRC 103193.
